Organism: Negativicoccus succinicivorans. Proteins placed by automatic annotation (unreviewed entries).

Sub-pathway: UMP from uracil
Step 1 of 1: uracil phosphoribosyltransferase (EC 2.4.2.9). Genes: upp (HNR45_001160, A0A841R4X6)
  UMP + diphosphate = 5-phospho-alpha-D-ribose 1-diphosphate + uracil [RHEA:13017]

Pathway: UMP biosynthesis via salvage pathway (pyrimidine metabolism) in Negativicoccus succinicivorans.
